# Vesicle trafficking > post-Golgi trafficking > clathrin coated vesicle (CCV) machinery > CCV accessory factor activities > regulatory protein (MTV1)

Organism: Ceratophyllum demersum
Source: MapMan bin assignment (PLAZA 5.0)

Genes assigned to this bin (3):
- CDE08G1118
- CDE02G4060
- CDE02G3541

Identifier: 22.3.1.8.3
Parent bin: Vesicle trafficking > post-Golgi trafficking > clathrin coated vesicle (CCV) machinery > CCV accessory factor activities
